Disease: autosomal recessive intellectual developmental disorder 80 with variant lissencephaly
Species: Mus musculus
Database: Rat Genome Database disease ontology annotations
Description: An autosomal recessive intellectual developmental disorder that is characterized by  global developmental delay with mildly to moderately impaired intellectual development and behavioral abnormalities and that has material basis in homozygous or compound heterozygous mutation in the CASP2 gene on chromosome 7q34.
Identifier: DOID:0061385
Synonyms: autosomal recessive intellectual developmental disorder 80; MRT80
Parent terms: is a autosomal recessive intellectual developmental disorder
Evidence codes: ISO sequence orthology

Genes annotated directly (1):
- Casp2 (caspase 2): ISO from OMIM; ISO from ClinVar PMID:25741868
